Lysine degradation - Anaerotignum propionicum
KEGG pathway cpro00310
Organism: Anaerotignum propionicum (Prokaryotes > Bacteria > Clostridia > Anaerotignum)
Derived from the reference map by orthology, which does not show that the pathway is active here.
Class: Metabolism > Amino acid metabolism

## Reactions
Enzyme N6-(dihydrolipoyl)lysine => Enzyme N6-(lipoyl)lysine. Enzyme N6-(dihydrolipoyl)lysine + NAD+ <=> Enzyme N6-(lipoyl)lysine + NADH + H+ (R07618, EC 1.8.1.4). Catalysed by dihydrolipoyl dehydrogenase: lpd_1 (CPRO_10480), pdhD_1 (CPRO_11680), lpd_2 (CPRO_22110), pdhD_2 (CPRO_23370).
Cadaverine => 5-Aminopentanal. Cadaverine + 2-Oxoglutarate <=> 5-Aminopentanal + L-Glutamate (R12214, EC 2.6.1.82). Catalysed by putrescine aminotransferase: patA_3 (CPRO_14640).
L-3-Aminobutyryl-CoA => Crotonoyl-CoA. L-3-Aminobutyryl-CoA <=> Crotonoyl-CoA + Ammonia (R03030, EC 4.3.1.14). Catalysed by 3-aminobutyryl-CoA ammonia-lyase: kal_1 (CPRO_06750), kal_2 (CPRO_16260), kal_3 (CPRO_21580), kal_4 (CPRO_21590).
